Organism: Mus musculus (translated from human by orthology)
Modification: phosphorylation
Evidence: text mining, prediction, high-throughput screens or automatic expansion of pathway diagrams; not curated as such by hand; the effect may be indirect

Proteins and sites reported downstream:
Ryr2: Ser2813 [REACH; PMID 32007997]

Upstream protein: Cav3
Protein name: Caveolin-3